Organism: Bos taurus

Inferred computationally, by protein orthology, from the curated human pathway; names of forms and residue numbers follow that pathway's proteins.

Steps in order:

1. CDH1:CTNNB1 complex binds CTNNA1
Equation: Man,Man9GlucNAc2,p-3S-CDH1:CTNNB1,JUP [plasma membrane] + 2 CTNNA1 [cytosol] => Man,Man9GlucNAc2,p-3S-CDH1:CTNNB1,JUP:CTNNA1 [plasma membrane]
Where:
  Man,Man9GlucNAc2,p-3S-CDH1:CTNNB1,JUP = any of Man,Man9GlucNAc2,p-3S-CDH1:CTNNB1, Man,Man9GlucNAc2,p-3S-CDH1:JUP
  Man,Man9GlucNAc2,p-3S-CDH1:CTNNB1 = complex of CTNNB1, phospho-CDH1(155-882) {N4-(N-acetylamino)glucosyl-L-asparagine at 558, N4-(N-acetylamino)glucosyl-L-asparagine at 570, N4-(N-acetylamino)glucosyl-L-asparagine at 622, N4-(N-acetylamino)glucosyl-L-asparagine at 637, O-mannosyl-L-serine at 280, O-mannosyl-L-threonine at 285, O-mannosyl-L-threonine at 358, O-mannosyl-L-threonine at 470, O-mannosyl-L-threonine at 472, O-mannosyl-L-threonine at 509, O-mannosyl-L-threonine at 576, O-mannosyl-L-threonine at 578, O-mannosyl-L-threonine at 580, O-phospho-L-serine at 838, O-phospho-L-serine at 851, O-phospho-L-serine at 853}
  Man,Man9GlucNAc2,p-3S-CDH1:JUP = complex of JUP, phospho-CDH1(155-882) {N4-(N-acetylamino)glucosyl-L-asparagine at 558, N4-(N-acetylamino)glucosyl-L-asparagine at 570, N4-(N-acetylamino)glucosyl-L-asparagine at 622, N4-(N-acetylamino)glucosyl-L-asparagine at 637, O-mannosyl-L-serine at 280, O-mannosyl-L-threonine at 285, O-mannosyl-L-threonine at 358, O-mannosyl-L-threonine at 470, O-mannosyl-L-threonine at 472, O-mannosyl-L-threonine at 509, O-mannosyl-L-threonine at 576, O-mannosyl-L-threonine at 578, O-mannosyl-L-threonine at 580, O-phospho-L-serine at 838, O-phospho-L-serine at 851, O-phospho-L-serine at 853}
  Man,Man9GlucNAc2,p-3S-CDH1:CTNNB1,JUP:CTNNA1 = any of Man,Man9GlucNAc2,p-3S-CDH1:CTNNB1:CTNNA1, Man,Man9GlucNAc2,p-3S-CDH1:JUP:CTNNA1
  Man,Man9GlucNAc2,p-3S-CDH1:CTNNB1:CTNNA1 = complex of CTNNA1, Man,Man9GlucNAc2,p-3S-CDH1:CTNNB1
  Man,Man9GlucNAc2,p-3S-CDH1:JUP:CTNNA1 = complex of CTNNA1, Man,Man9GlucNAc2,p-3S-CDH1:JUP
Evidence (PubMed): 11689440, 2788574, 21937720, 9700170, 9264463, 7706414
Follows, from another pathway: CDH1 translocates to the plasma membrane
Leads to: step 2

2. CDH1 associates with CTNND1
Equation: 2 CTNND1 + Man,Man9GlucNAc2,p-3S-CDH1:CTNNB1,JUP:CTNNA1 => Man,Man9GlucNAc2,p-3S-CDH1:CTNNB1,JUP:CTNNA1:CTNND1
Compartment: plasma membrane
Where:
  Man,Man9GlucNAc2,p-3S-CDH1:CTNNB1,JUP:CTNNA1:CTNND1 = any of Man,Man9GlucNAc2,p-3S-CDH1:JUP:CTNNA1:CTNND1, Man,Man9GlucNAc2,p-3S-CDH1:CTNNB1:CTNNA1:CTNND1
  Man,Man9GlucNAc2,p-3S-CDH1:JUP:CTNNA1:CTNND1 = complex of CTNND1, Man,Man9GlucNAc2,p-3S-CDH1:JUP:CTNNA1
  Man,Man9GlucNAc2,p-3S-CDH1:CTNNB1:CTNNA1:CTNND1 = complex of Man,Man9GlucNAc2,p-3S-CDH1:CTNNB1:CTNNA1, CTNND1
Evidence (PubMed): 17719574, 21937720, 20371349, 9700170, 7526156, 12923199
Leads to: step 3, step 1
Leads on, in another pathway, to: CDH1 is phosphorylated on tyrosine residues

3. CDH1 forms cis-clusters
Equation: 5 Man,Man9GlucNAc2,p-3S-CDH1:CTNNB1,JUP:CTNNA1:CTNND1 => Homotypic CDH1 cis-cluster
Compartment: plasma membrane
Where:
  Homotypic CDH1 cis-cluster = complex of 5 Man,Man9GlucNAc2,p-3S-CDH1:CTNNB1,JUP:CTNNA1:CTNND1
Evidence (PubMed): 9700170, 25600236, 38045551
Leads to: step 4

4. CDH1-associated CTNNA1 binds F-actin
Equation: 5 F-actin (all) [cytosol] + Homotypic CDH1 cis-cluster [plasma membrane] => Homotypic CDH1 cis-cluster:F-actin [plasma membrane]
Where:
  Homotypic CDH1 cis-cluster:F-actin = complex of 5 F-actin (all), Homotypic CDH1 cis-cluster
Evidence (PubMed): 9700171, 38969637, 25600236, 38045551
Leads to: step 6, step 5

5. CDH1-associated CTNNA1 binds VCL
Equation: Homotypic CDH1 cis-cluster:F-actin [plasma membrane] + 5 A0A3Q1MN97(1-1134) [cytosol] => Homotypic CDH1 cis-cluster:F-actin:VCL [plasma membrane]
Where:
  Homotypic CDH1 cis-cluster:F-actin:VCL = complex of Homotypic CDH1 cis-cluster:F-actin, 5 A0A3Q1MN97(1-1134)
Evidence (PubMed): 9700171, 38377188, 38969637, 27992406, 38045551
Leads to: step 6

6. CDH1 forms homotypic trans-dimers
Equation: trans-homotypic CDH1 cluster:F-actin:VCL [plasma membrane] + Homotypic CDH1 cis-cluster:F-actin:VCL [plasma membrane] + 120 Ca2+ [extracellular region] => Homotypic CDH1 trans-dimer cluster [plasma membrane]
Where:
  trans-homotypic CDH1 cluster:F-actin:VCL = complex of 5 Man,Man9GlucNAc2,p-3S-CDH1:CTNNB1,JUP:CTNNA1:CTNND1, 5 F-actin (all), 5 A0A3Q1MN97(1-1134)
  Homotypic CDH1 trans-dimer cluster = complex of 5 Homotypic CDH1 trans-dimer
  Homotypic CDH1 trans-dimer = complex of 2 Man,Man9GlucNAc2,p-3S-CDH1:CTNNB1,JUP:CTNNA1:CTNND1:F-actin:VCL, 24 Ca2+
  Man,Man9GlucNAc2,p-3S-CDH1:CTNNB1,JUP:CTNNA1:CTNND1:F-actin:VCL = complex of Man,Man9GlucNAc2,p-3S-CDH1:CTNNB1,JUP:CTNNA1:CTNND1, F-actin (all), A0A3Q1MN97(1-1134)
Evidence (PubMed): 9201910, 9700170, 25600236, 8598933, 38045551

Genes (sub-pathways included) (50): A0A3Q1MHN3, A0A3Q1MN97, A0A3Q1MSP7, ADRM1, CBLL1, CDH1, CTNNA1, CTNNB1, CTNND1, EPS15, FYN, JUP, MDM2, MTBP, PSMA1, PSMA2, PSMA3, PSMA4, PSMA5, PSMA6, PSMA7, PSMB1, PSMB2, PSMB3, PSMB4, PSMB5, PSMB6, PSMB7, PSMC1, PSMC2, PSMC3, PSMC4, PSMC5, PSMC6, PSMD1, PSMD11, PSMD12, PSMD13, PSMD14, PSMD2, PSMD3, PSMD6, PSMD7, PSMD8, RACK1, RPS27A, SRC, UBA52, UBB, UBC

These steps make up the pathway: Regulation of CDH1 Function
Reactome R-BTA-9764561

Part of: Regulation of CDH1 Expression and Function
Child pathways:
- Degradation of CDH1

Evidence (PubMed): 21937720, 9700170